Organism: Capsicum annuum
Source: MapMan bin assignment (PLAZA 5.0)

Xylosyltransferase (7):
CAN.G1214.4, CAN.G1830.5, CAN.G450.5, CAN.G541.20, CAN.G541.21, CAN.G669.2, CAN.G766.3

MapMan bin: Cell wall organisation > pectin > xylogalacturonan > biosynthesis
Identifier: 21.3.4.1
Parent bin: Cell wall organisation > pectin > xylogalacturonan
Child terms with annotated genes: Cell wall organisation > pectin > xylogalacturonan > biosynthesis > xylogalacturonan xylosyltransferase (7)
